RNA homeostasis > mRNA silencing > miRNA pathway > miRNA degradation > methylated miRNA exoribonuclease *(SDN5)
Solanum tuberosum, MapMan bin assignment (Mercator4 v7, UniTato)

Identifier: 16.5.1.3.5
Parent bin: RNA homeostasis > mRNA silencing > miRNA pathway > miRNA degradation

Genes assigned to this bin (1):
- Soltu.DM.04G025550
